MapMan bin: Vesicle trafficking > ER export trafficking > Coat protein II (COPII) coatomer machinery > coat protein complex > Sec23/24 cargo adaptor subcomplex
Species: Citrus clementina
Database: MapMan bin assignment (PLAZA 5.0)
Identifier: 22.1.1.1.3
Parent bin: Vesicle trafficking > ER export trafficking > Coat protein II (COPII) coatomer machinery > coat protein complex
Child terms with annotated genes: Vesicle trafficking > ER export trafficking > Coat protein II (COPII) coatomer machinery > coat protein complex > Sec23/24 cargo adaptor subcomplex > component Sec23 (3); Vesicle trafficking > ER export trafficking > Coat protein II (COPII) coatomer machinery > coat protein complex > Sec23/24 cargo adaptor subcomplex > component Sec24 (2)

Vesicle trafficking > ER export trafficking > Coat protein II (COPII) coatomer machinery > coat protein complex > Sec23/24 cargo adaptor subcomplex > component Sec23 (3):
- LOC18033324 (protein transport protein SEC23)
- LOC18046922 (protein transport protein SEC23)
- LOC18033363 (protein transport protein SEC23)

Vesicle trafficking > ER export trafficking > Coat protein II (COPII) coatomer machinery > coat protein complex > Sec23/24 cargo adaptor subcomplex > component Sec24 (2):
- LOC18042080 (protein transport protein Sec24-like At4g32640)
- LOC18054874 (protein transport protein Sec24-like At3g07100)
